# RNA processing > pre-mRNA splicing > U2-type-intron-specific major spliceosome > U2 small nuclear ribonucleoprotein particle (snRNP) > U2AF pre-RNA splicing auxiliary factor heterodimer

Organism: Lotus japonicus
Source: MapMan bin assignment (PLAZA 5.0)

RNA processing > pre-mRNA splicing > U2-type-intron-specific major spliceosome > U2 small nuclear ribonucleoprotein particle (snRNP) > U2AF pre-RNA splicing auxiliary factor heterodimer > small subunit U2AF1/U2AF35 (4):
- Lj1g0014738
- Lj2g0024539
- Lj3g0004634
- Lj3g0023331

RNA processing > pre-mRNA splicing > U2-type-intron-specific major spliceosome > U2 small nuclear ribonucleoprotein particle (snRNP) > U2AF pre-RNA splicing auxiliary factor heterodimer > large subunit U2AF2/U2AF65 (3):
- Lj3g0003616
- Lj3g0021058
- Lj6g0012533

Identifier: 16.2.1.2.11
Parent bin: RNA processing > pre-mRNA splicing > U2-type-intron-specific major spliceosome > U2 small nuclear ribonucleoprotein particle (snRNP)
Child terms with annotated genes: RNA processing > pre-mRNA splicing > U2-type-intron-specific major spliceosome > U2 small nuclear ribonucleoprotein particle (snRNP) > U2AF pre-RNA splicing auxiliary factor heterodimer > small subunit U2AF1/U2AF35 (4); RNA processing > pre-mRNA splicing > U2-type-intron-specific major spliceosome > U2 small nuclear ribonucleoprotein particle (snRNP) > U2AF pre-RNA splicing auxiliary factor heterodimer > large subunit U2AF2/U2AF65 (3)
